Pathway: Integrated stress response (ISR) signaling pathway - Cebidichthys violaceus (monkeyface prickleback)
KEGG pathway cve04156
Organism: Cebidichthys violaceus (monkeyface prickleback) (Eukaryotes > Animals > Fishes > other Teleostei)
Derived from the reference map by orthology, which does not show that the pathway is active here.
Class: Cellular Processes > Cell growth and death

## Genes
  eif2s1b (137892312): translation initiation factor 2 subunit 1 [K03237]
  eif2s2 (137889431): translation initiation factor 2 subunit 2 [K03238]
  eif2b1 (137869197): translation initiation factor eIF-2B subunit alpha [K03239]
  eif2b5 (137892819): translation initiation factor eIF-2B subunit epsilon [K03240]
  eif2b3 (137866058): translation initiation factor eIF-2B subunit gamma [K03241]
  eif2s3 (137872067): translation initiation factor 2 subunit 3 [K03242]
  eif2b4 (137882329): translation initiation factor eIF-2B subunit delta [K03680]
  eif2b2 (137882299): translation initiation factor eIF-2B subunit beta [K03754]
  hspa9 (137875156): molecular chaperone DnaK [K04043]
  hspd1 (137890021): (RefSeq) 60 kDa heat shock protein, mitochondrial [K04077; EC 5.6.1.7]
  hsp90aa1.2 (137871227): molecular chaperone HtpG [K04079]
  hsp90aa1.1 (137871228): molecular chaperone HtpG [K04079]
  hsp90ab1 (137892266): molecular chaperone HtpG [K04079]
  atf4b (137878399): cyclic AMP-dependent transcription factor ATF-4 [K04374]
  ddit3 (137873892): DNA damage-inducible transcript 3 [K04452]
  hdr (137867270): tumor necrosis factor receptor superfamily member 10A/B [K04722]
  tnfrsfa (137869272): tumor necrosis factor receptor superfamily member 10A/B [K04722]
  137870897: serine\/threonine-protein phosphatase PP1-beta catalytic subunit-like [K06269; EC 3.1.3.16]
  137874721: serine\/threonine-protein phosphatase PP1-beta catalytic subunit [K06269; EC 3.1.3.16]
  ppp1cc (137877515): (RefSeq) serine\/threonine-protein phosphatase PP1-gamma catalytic subunit A [K06269; EC 3.1.3.16]
  137877789: serine\/threonine-protein phosphatase PP1-beta catalytic subunit-like isoform X1 [K06269; EC 3.1.3.16]
  ppp1caa (137885577): (RefSeq) protein phosphatase 1, catalytic subunit, alpha isozyme a [K06269; EC 3.1.3.16]
  mtor (137868483): (RefSeq) serine\/threonine-protein kinase mTOR [K07203; EC 2.7.11.1]
  137883688: regulatory-associated protein of mTOR-like [K07204]
  chac1 (137871219): (RefSeq) glutathione-specific gamma-glutamylcyclotransferase 1 [K07232; EC 4.3.2.7]
  137880376: glutathione-specific gamma-glutamylcyclotransferase 1-like [K07232; EC 4.3.2.7]
  137877463: DNA-damage-inducible transcript 4 [K08270]
  ddit4 (137892060): DNA-damage-inducible transcript 4 [K08270]
  gabarapb (137874546): GABA(A) receptor-associated protein [K08341]
  gabarapl2 (137881578): GABA(A) receptor-associated protein [K08341]
  137882182: GABA(A) receptor-associated protein [K08341]
  zgc:92606 (137891332): GABA(A) receptor-associated protein [K08341]
  lonp1 (137870462): (RefSeq) LOW QUALITY PROTEIN: lon protease homolog, mitochondrial [K08675; EC 3.4.21.53]
  eif2ak3 (137877736): (RefSeq) eukaryotic translation initiation factor 2-alpha kinase 3 [K08860; EC 2.7.11.1]
  hspa5 (137869112): (RefSeq) endoplasmic reticulum chaperone BiP [K09490; EC 5.6.1.10]
  akt1s1 (137885652): proline-rich AKT1 substrate 1 [K16184]
  eif2ak2 (137883530): (RefSeq) interferon-induced, double-stranded RNA-activated protein kinase isoform X1 [K16195; EC 2.7.11.1]
  137883545: interferon-induced, double-stranded RNA-activated protein kinase-like [K16195; EC 2.7.11.1]
  137883554: interferon-induced, double-stranded RNA-activated protein kinase-like isoform X1 [K16195; EC 2.7.11.1]
  eif2ak4 (137880250): (RefSeq) eIF-2-alpha kinase GCN2 [K16196; EC 2.7.11.1]
  trib3 (137880649): tribbles homolog 3 [K19518]
  137887041: growth factor receptor-bound protein 10 [K20064]
  grb10b (137890830): growth factor receptor-bound protein 10 [K20064]
  si:dkeyp-97e7.9 (137879360): DEP domain-containing mTOR-interacting protein [K20402]
  deptor (137890949): DEP domain-containing mTOR-interacting protein [K20402]
  tti1 (137889647): TELO2-interacting protein 1 [K20403]
  chchd2 (137872355): coiled-coil-helix-coiled-coil-helix domain-containing protein 2 [K22758]
  chchd10 (137868611): coiled-coil-helix-coiled-coil-helix domain-containing protein 10 [K22759]
  oma1 (137883817): metalloendopeptidase OMA1, mitochondrial [K23010; EC 3.4.24.-]
